Organism: Boechera stricta
Source: PlantRegMap
Method: promoter scan with the factor's binding motif, no further support

Genes with the motif in their promoter (336):
Bostr.19424s0489, Bostr.7200s0026, Bostr.19424s0652, Bostr.28625s0310, Bostr.25993s0272, Bostr.21942s0005, Bostr.24513s0128, Bostr.5224s0025, Bostr.29514s0020, Bostr.3148s0018, Bostr.20903s0101, Bostr.17775s0029, Bostr.7902s0001, Bostr.25219s0468, Bostr.13189s0001, Bostr.10689s0087, Bostr.8169s0017, Bostr.18351s0241, Bostr.7128s0694, Bostr.26833s0101, Bostr.0556s0506, Bostr.25463s0391, Bostr.3640s0155, Bostr.10040s0272, Bostr.12645s0027,
Bostr.7128s0320, Bostr.26833s0224, Bostr.29044s0075, Bostr.25463s0309, Bostr.2570s0205, Bostr.6864s0271, Bostr.26833s0967, Bostr.20129s0047, Bostr.8169s0049, Bostr.12659s0208, Bostr.0556s0483, Bostr.25542s0011, Bostr.6864s0109, Bostr.29044s0076, Bostr.25463s0361, Bostr.13944s0001, Bostr.13175s0107, Bostr.7200s0073, Bostr.2128s0104, Bostr.29223s0078, Bostr.2983s0025, Bostr.10689s0114, Bostr.11793s0014, Bostr.20505s0146, Bostr.0568s0428,
Bostr.26959s0048, Bostr.0556s0639, Bostr.25219s0557, Bostr.19424s0845, Bostr.3751s0012, Bostr.26959s0171, Bostr.15697s0427, Bostr.10040s0131, Bostr.20129s0405, Bostr.23794s0366, Bostr.26833s0763, Bostr.7867s0145, Bostr.3640s0038, Bostr.13129s0276, Bostr.21382s0001, Bostr.19424s0418, Bostr.3877s0005, Bostr.15697s0074, Bostr.13208s0033, Bostr.10689s0107, Bostr.3359s0042, Bostr.13175s0108, Bostr.7867s1060, Bostr.5022s0068, Bostr.2021s0108,
Bostr.29514s0021, Bostr.7200s0173, Bostr.19424s0002, Bostr.0556s0505, Bostr.27895s0141, Bostr.19424s0947, Bostr.20505s0019, Bostr.13671s0157, Bostr.26833s0920, Bostr.29344s0015, Bostr.7867s0414, Bostr.2983s0054, Bostr.7867s0500, Bostr.7867s0297, Bostr.10040s0141, Bostr.7867s0172, Bostr.13158s0338, Bostr.25463s0381, Bostr.15774s0012, Bostr.27895s0139, Bostr.12659s0416, Bostr.10089s0024, Bostr.2392s0010, Bostr.18473s0008, Bostr.13208s0034,
Bostr.26833s0747, Bostr.26833s0623, Bostr.25463s0184, Bostr.14547s0005, Bostr.18473s0198, Bostr.20129s0471, Bostr.20903s0091, Bostr.20129s0048, Bostr.13175s0052, Bostr.19046s0012, Bostr.2983s0053, Bostr.7867s0425, Bostr.26833s0225, Bostr.19424s0144, Bostr.3359s0156, Bostr.26959s0008, Bostr.22252s0339, Bostr.28794s0033, Bostr.13671s0213, Bostr.10273s0470, Bostr.0568s0472, Bostr.10689s0045, Bostr.5763s0031, Bostr.8169s0058, Bostr.24399s0024,
Bostr.12659s0415, Bostr.25463s0110, Bostr.7128s0343, Bostr.3148s0037, Bostr.26959s0314, Bostr.22157s0166, Bostr.18351s0092, Bostr.20012s0002, Bostr.7128s0537, Bostr.13158s0224, Bostr.8819s0026, Bostr.25993s0251, Bostr.26675s0410, Bostr.23794s0192, Bostr.10273s0121, Bostr.22157s0016, Bostr.10040s0342, Bostr.19424s1073, Bostr.3640s0039, Bostr.2021s0100, Bostr.6251s0113, Bostr.7128s0407, Bostr.7867s0989, Bostr.18351s0312, Bostr.26833s0976,
Bostr.0556s0104, Bostr.13671s0460, Bostr.2392s0004, Bostr.25219s0122, Bostr.9345s0068, Bostr.6758s0045, Bostr.26833s0100, Bostr.7867s1398, Bostr.19046s0022, Bostr.22252s0335, Bostr.26675s0423, Bostr.30275s0413, Bostr.3979s0001, Bostr.1739s0001, Bostr.30275s0287, Bostr.26833s0479, Bostr.7128s0526, Bostr.23794s0050, Bostr.20055s0009, Bostr.2570s0092, Bostr.7867s0452, Bostr.13944s0002, Bostr.30275s0056, Bostr.26959s0260, Bostr.13671s0368,
Bostr.26675s0100, Bostr.9345s0017, Bostr.29344s0014, Bostr.13208s0032, Bostr.0556s0691, Bostr.29827s0273, Bostr.26833s0969, Bostr.3148s0006, Bostr.26833s0090, Bostr.19424s0340, Bostr.1774s0039, Bostr.26326s0066, Bostr.25993s0474, Bostr.25463s0235, Bostr.25993s0350, Bostr.15774s0220, Bostr.0568s0109, Bostr.8819s0092, Bostr.28625s0194, Bostr.3288s0026, Bostr.25463s0226, Bostr.13129s0242, Bostr.26833s0240, Bostr.10040s0037, Bostr.28794s0019,
Bostr.20903s0022, Bostr.19424s1081, Bostr.10040s0054, Bostr.27991s0009, Bostr.29246s0011, Bostr.5325s0105, Bostr.7867s0215, Bostr.29514s0032, Bostr.7200s0115, Bostr.2570s0005, Bostr.9638s0017, Bostr.13404s0023, Bostr.27991s0056, Bostr.26527s0452, Bostr.25993s0421, Bostr.28243s0008, Bostr.9638s0004, Bostr.29246s0036, Bostr.30275s0131, Bostr.8819s0048, Bostr.25219s0397, Bostr.13671s0481, Bostr.13208s0023, Bostr.7867s0109, Bostr.13129s0277,
Bostr.7128s0236, Bostr.0556s0095, Bostr.12659s0261, Bostr.20129s0318, Bostr.20129s0311, Bostr.6758s0059, Bostr.29827s0191, Bostr.22252s0069, Bostr.18473s0007, Bostr.4824s0006, Bostr.10273s0147, Bostr.0568s0448, Bostr.25219s0297, Bostr.20129s0255, Bostr.22252s0347, Bostr.26326s0026, Bostr.13671s0251, Bostr.7128s0023, Bostr.24399s0076, Bostr.29246s0033, Bostr.26833s0515, Bostr.15697s0381, Bostr.2570s0099, Bostr.26527s0387, Bostr.22252s0346,
Bostr.0568s0539, Bostr.2570s0346, Bostr.13671s0333, Bostr.0124s0158, Bostr.15654s0068, Bostr.25219s0528, Bostr.25219s0124, Bostr.7200s0171, Bostr.20129s0084, Bostr.6251s0121, Bostr.26527s0240, Bostr.7867s1028, Bostr.26959s0236, Bostr.2570s0277, Bostr.30275s0261, Bostr.19424s1138, Bostr.25463s0174, Bostr.0568s0080, Bostr.23794s0471, Bostr.12659s0213, Bostr.13083s0038, Bostr.30275s0429, Bostr.2983s0077, Bostr.3359s0041, Bostr.0597s0001,
Bostr.23794s0267, Bostr.0556s0745, Bostr.0556s0558, Bostr.13671s0107, Bostr.28625s0125, Bostr.7867s0103, Bostr.26527s0345, Bostr.26833s0795, Bostr.12659s0016, Bostr.13129s0132, Bostr.7867s1225, Bostr.10199s0113, Bostr.7365s0061, Bostr.5022s0024, Bostr.0568s0392, Bostr.15774s0301, Bostr.18351s0242, Bostr.9345s0013, Bostr.14547s0006, Bostr.3148s0122, Bostr.23794s0247, Bostr.7867s1523, Bostr.7867s0499, Bostr.18473s0376, Bostr.20055s0019,
Bostr.25219s0326, Bostr.29514s0066, Bostr.12659s0263, Bostr.30275s0112, Bostr.30057s0025, Bostr.27895s0164, Bostr.13129s0028, Bostr.0556s0798, Bostr.2570s0292, Bostr.20903s0159, Bostr.13158s0339, Bostr.20903s0001, Bostr.2570s0316, Bostr.10273s0067, Bostr.13174s0001, Bostr.10689s0065, Bostr.7867s1210, Bostr.24513s0073, Bostr.2983s0080, Bostr.26675s0373, Bostr.4485s0015, Bostr.26959s0094, Bostr.23794s0365, Bostr.23794s0357, Bostr.6922s0001,
Bostr.19424s1041, Bostr.3288s0025, Bostr.24513s0065, Bostr.23794s0576, Bostr.26833s0979, Bostr.3148s0005, Bostr.22252s0280, Bostr.0556s0560, Bostr.15697s0144, Bostr.26833s0381, Bostr.2983s0159

Regulon: Bostr.10089s0026 targets
